KBase model GCF_001597285.1: Cofactor and Prosthetic Group Biosynthesis
Organism: Aquipseudomonas alcaligenes
6 reactions and 6 genes.
The model file names no subsystems; reactions are grouped by the subsystem or pathway that their identifiers have in BiGG, VMH, KEGG or MetaCyc, so a group may be only a fragment of its pathway.

- S-Adenosyl-L-methionine + S + Dethiobiotin => L-Methionine + H+ + BIOT + 5'-Deoxyadenosine in the cytosol. Biotin synthase (EC 2.8.1.6), encoded by bioB.
- NADH + H+ + 2-C-methyl-D-erythritol2-4-cyclodiphosphate => H2O + NAD + 1-Hydroxy-2-methyl-2-butenyl 4-diphosphate in the cytosol. 2C-methyl-D-erythritol 2,4 cyclodiphosphate dehydratase, encoded by ispG.
- ATP + L-Tyrosine + L-Cysteine + 1-deoxy-D-xylulose5-phosphate => H2O + CO2 + PPi + AMP + L-Alanine + 2 H+ + 4-Methyl-5--2-phosphoethyl-thiazole + 4-Hydroxy-benzylalcohol in the cytosol. thiazole phosphate synthesis, encoded by A0T30_RS00360 and A0T30_RS14230 and thiS.
- S-Adenosyl-L-methionine + 2 H+ + Cobalt-precorrin 2 <=> S-Adenosyl-homocysteine + Cobalt-precorrin 3 in the cytosol. Cobalt-precorrin-2 C(20)-methyltransferase (EC 2.1.1.151), encoded by A0T30_RS08820.
- H2O + NAD + AIR => NADH + 2 Formate + 4 H+ + 4-Amino-5-phosphomethyl-2-methylpyrimidine in the cytosol. 4-amino-2-methyl-5-phosphomethylpyrimidine synthetase, no gene assigned.
- S-Adenosyl-L-methionine + 2-Demethylmenaquinone 8 => S-Adenosyl-homocysteine + H+ + Menaquinone 8 in the cytosol. S-adenosylmethione:2-demethylmenaquinone methyltransferase, no gene assigned.